# thyroid hormone biosynthetic pathway

Organism: Chlorocebus sabaeus
Source: Rat Genome Database Pathway Ontology annotations
Evidence codes: ISO sequence orthology

The major thyroid hormones thyroxine (T4) or tetraidothyronine and triiodothyronine (T3) are the major thyroid hormones produced via processing of thyroglobulin precursor. T3 is the active hormone and is derived from T4 by the action of deiodinases.

Genes annotated directly: ISO from SMPDB (10):
- TG (thyroglobulin)
- NOX3 (NADPH oxidase 3)
- CYBA (cytochrome b-245 alpha chain)
- DUOX1 (dual oxidase 1)
- TPO (thyroid peroxidase)
- SLC26A4 (solute carrier family 26 member 4)
- CYBB (cytochrome b-245 beta chain)
- DUOX2 (dual oxidase 2)
- NOX4 (NADPH oxidase 4)
- SLC5A5 (solute carrier family 5 member 5)

Identifier: PW:0002521
Parent terms: part of thyroglobulin processing pathway
